7,8-dihydroneopterin triphosphate biosynthesis in Frankia alni ACN14a

Class: Cofactor biosynthesis. Proteins placed by automatic annotation (unreviewed entries).

Sub-pathway: 7,8-dihydroneopterin triphosphate from GTP
Step 1 of 1: GTP cyclohydrolase I (EC 3.5.4.16). Genes: folE2 (FRAAL6589, Q0RBH4), FRAAL2747 (Q0RM61)
  GTP + H2O = 7,8-dihydroneopterin 3'-triphosphate + formate + H(+) [RHEA:17473]
